Organism: Trichophyton violaceum. Proteins placed by automatic annotation (unreviewed entries).

Sub-pathway: isopentenyl diphosphate from (R)-mevalonate
Step 1 of 3: mevalonate kinase (EC 2.7.1.36). Genes: A7D00_5768 (A0A178FFP0)
  (R)-mevalonate + ATP = (R)-5-phosphomevalonate + ADP + H(+) [RHEA:17065]
Step 3 of 3: diphosphomevalonate decarboxylase (EC 4.1.1.33). Genes: A7D00_5011 (A0A178FGL6)
  (R)-5-diphosphomevalonate + ATP = isopentenyl diphosphate + ADP + CO2 + phosphate [RHEA:23732]

Pathway: isopentenyl diphosphate biosynthesis via mevalonate pathway (isoprenoid biosynthesis) in Trichophyton violaceum.
